Pathway: Folate transport and metabolism - Weissella tructae WS08
KEGG pathway wce04981
Organism: Weissella tructae WS08 (Prokaryotes > Bacteria > Bacilli > Weissella)
Projected from a reference pathway through KEGG orthologs, so not all of it need apply to this organism.
Only part of this genome's gene assignments is listed here.
Class: Organismal Systems > Digestive system

## Genes
- WS08_0745: Dihydrofolate reductase [K00287; EC 1.5.1.3]
- WS08_0231: Thymidylate synthase [K00560; EC 2.1.1.45]
- WS08_1141: Serine hydroxymethyltransferase [K00600; EC 2.1.2.1]
- WS08_0998: 5-formyltetrahydrofolate cyclo-ligase [K01934; EC 6.3.3.2]
